Galactose metabolism in Streptococcus sanguinis SK36

Class: Carbohydrate metabolism. Proteins placed by automatic annotation (unreviewed entries).

Member: galactokinase (EC 2.7.1.6). Genes: galK (SSA_1008, A3CML9)
  alpha-D-galactose + ATP = alpha-D-galactose 1-phosphate + ADP + H(+) [RHEA:13553]
Member: UDP-glucose--hexose-1-phosphate uridylyltransferase (EC 2.7.7.12). Genes: galT (SSA_1009, A3CMM0)
  alpha-D-galactose 1-phosphate + UDP-alpha-D-glucose = alpha-D-glucose 1-phosphate + UDP-alpha-D-galactose [RHEA:13989]
Member: UDP-glucose 4-epimerase (EC 5.1.3.2). Genes: galE (SSA_1010, A3CMM1)
  UDP-alpha-D-glucose = UDP-alpha-D-galactose [RHEA:22168]
